Ubiquinone biosynthesis in Pseudomonas syringae pv. syringae B728a

Class: Cofactor biosynthesis. Proteins placed by automatic annotation (unreviewed entries).

Other members. Genes: ubiJ (Psyr_0388, Q4ZZG4), Psyr_0323 (Q4ZZM7), Psyr_0322 (Q4ZZM8), ubiK (Psyr_0191, Q500A8)
